# Photosynthesis > calvin cycle > NADPH-dependent malate dehydrogenase

Organism: Sorghum bicolor
Source: MapMan bin assignment (PLAZA 5.0)

Genes assigned to this bin (2):
- LOC110436993 (malate dehydrogenase [NADP] 2, chloroplastic)
- LOC8057802 (malate dehydrogenase [NADP] 1, chloroplastic)

Identifier: 1.2.12
Parent bin: Photosynthesis > calvin cycle
